Organism: Sorghum bicolor
Source: PlantRegMap (part 3 of 3)
Method: promoter scan with the factor's binding motif, no further support

Genes with the motif in their promoter, continued:
Sobic.007G005800, Sobic.007G007100, Sobic.007G009000, Sobic.007G009400, Sobic.007G009700, Sobic.007G010350, Sobic.007G010400, Sobic.007G010550, Sobic.007G010700, Sobic.007G011300, Sobic.007G012300, Sobic.007G012600, Sobic.007G012900, Sobic.007G013601, Sobic.007G014100, Sobic.007G014600, Sobic.007G019200, Sobic.007G020100, Sobic.007G020400, Sobic.007G020500, Sobic.007G020600, Sobic.007G023300, Sobic.007G024400, Sobic.007G026100, Sobic.007G026600,
Sobic.007G026700, Sobic.007G027400, Sobic.007G028600, Sobic.007G029000, Sobic.007G029300, Sobic.007G029400, Sobic.007G029800, Sobic.007G030501, Sobic.007G031400, Sobic.007G031600, Sobic.007G031800, Sobic.007G032000, Sobic.007G032100, Sobic.007G032500, Sobic.007G033800, Sobic.007G033900, Sobic.007G035000, Sobic.007G037000, Sobic.007G037400, Sobic.007G039001, Sobic.007G039400, Sobic.007G039856, Sobic.007G041701, Sobic.007G042900, Sobic.007G043200,
Sobic.007G045000, Sobic.007G046000, Sobic.007G046200, Sobic.007G047700, Sobic.007G047900, Sobic.007G048101, Sobic.007G048300, Sobic.007G049100, Sobic.007G049200, Sobic.007G049300, Sobic.007G049500, Sobic.007G049600, Sobic.007G050300, Sobic.007G053500, Sobic.007G054600, Sobic.007G054800, Sobic.007G055000, Sobic.007G055300, Sobic.007G057201, Sobic.007G057800, Sobic.007G058100, Sobic.007G059200, Sobic.007G059700, Sobic.007G060000, Sobic.007G060100,
Sobic.007G061800, Sobic.007G062700, Sobic.007G063200, Sobic.007G063600, Sobic.007G066508, Sobic.007G066608, Sobic.007G066800, Sobic.007G066816, Sobic.007G066824, Sobic.007G066908, Sobic.007G067000, Sobic.007G067008, Sobic.007G067100, Sobic.007G069101, Sobic.007G069200, Sobic.007G069700, Sobic.007G070400, Sobic.007G070500, Sobic.007G070900, Sobic.007G071100, Sobic.007G073800, Sobic.007G074600, Sobic.007G075700, Sobic.007G075800, Sobic.007G076300,
Sobic.007G076500, Sobic.007G077400, Sobic.007G077832, Sobic.007G078600, Sobic.007G079901, Sobic.007G080600, Sobic.007G081100, Sobic.007G081701, Sobic.007G081800, Sobic.007G081900, Sobic.007G082000, Sobic.007G082100, Sobic.007G082300, Sobic.007G083100, Sobic.007G084100, Sobic.007G084800, Sobic.007G085600, Sobic.007G086500, Sobic.007G086900, Sobic.007G088000, Sobic.007G088700, Sobic.007G090200, Sobic.007G091400, Sobic.007G091500, Sobic.007G093201,
Sobic.007G094000, Sobic.007G095200, Sobic.007G095850, Sobic.007G096401, Sobic.007G096600, Sobic.007G097000, Sobic.007G097900, Sobic.007G099100, Sobic.007G102150, Sobic.007G103100, Sobic.007G103200, Sobic.007G104866, Sobic.007G105900, Sobic.007G106500, Sobic.007G106800, Sobic.007G107000, Sobic.007G107950, Sobic.007G108200, Sobic.007G108400, Sobic.007G111901, Sobic.007G112900, Sobic.007G114600, Sobic.007G116600, Sobic.007G118000, Sobic.007G119700,
Sobic.007G121600, Sobic.007G121700, Sobic.007G125300, Sobic.007G126900, Sobic.007G128100, Sobic.007G128600, Sobic.007G129201, Sobic.007G130900, Sobic.007G131800, Sobic.007G134100, Sobic.007G134260, Sobic.007G136100, Sobic.007G137000, Sobic.007G137800, Sobic.007G138100, Sobic.007G139950, Sobic.007G142500, Sobic.007G142700, Sobic.007G142801, Sobic.007G143000, Sobic.007G143200, Sobic.007G143300, Sobic.007G143700, Sobic.007G143800, Sobic.007G144300,
Sobic.007G144400, Sobic.007G146100, Sobic.007G147600, Sobic.007G149550, Sobic.007G150100, Sobic.007G151100, Sobic.007G151650, Sobic.007G152101, Sobic.007G154200, Sobic.007G155100, Sobic.007G155500, Sobic.007G155700, Sobic.007G156000, Sobic.007G156101, Sobic.007G158100, Sobic.007G158200, Sobic.007G159900, Sobic.007G160050, Sobic.007G161100, Sobic.007G162000, Sobic.007G162400, Sobic.007G163001, Sobic.007G163200, Sobic.007G165600, Sobic.007G166701,
Sobic.007G166800, Sobic.007G167950, Sobic.007G171000, Sobic.007G171100, Sobic.007G173150, Sobic.007G175701, Sobic.007G177500, Sobic.007G178500, Sobic.007G178700, Sobic.007G179000, Sobic.007G181500, Sobic.007G181701, Sobic.007G181900, Sobic.007G182000, Sobic.007G182600, Sobic.007G183050, Sobic.007G183300, Sobic.007G183400, Sobic.007G186200, Sobic.007G188001, Sobic.007G188100, Sobic.007G188300, Sobic.007G189600, Sobic.007G190200, Sobic.007G190600,
Sobic.007G191700, Sobic.007G192200, Sobic.007G192300, Sobic.007G192500, Sobic.007G193300, Sobic.007G193600, Sobic.007G193700, Sobic.007G194900, Sobic.007G196700, Sobic.007G196900, Sobic.007G198500, Sobic.007G198600, Sobic.007G199000, Sobic.007G201650, Sobic.007G202360, Sobic.007G202540, Sobic.007G202600, Sobic.007G202700, Sobic.007G205800, Sobic.007G206300, Sobic.007G207400, Sobic.007G210700, Sobic.007G214300, Sobic.007G215200, Sobic.007G216001,
Sobic.007G216100, Sobic.007G216800, Sobic.007G217000, Sobic.007G217350, Sobic.007G217600, Sobic.007G217800, Sobic.007G218800, Sobic.007G219300, Sobic.007G219400, Sobic.007G219900, Sobic.007G220066, Sobic.007G220100, Sobic.007G220300, Sobic.007G220500, Sobic.007G223400, Sobic.007G223900, Sobic.007G224900, Sobic.007G225050, Sobic.007G225100, Sobic.007G225900, Sobic.007G226400, Sobic.007G226700, Sobic.008G000400, Sobic.008G001200, Sobic.008G002100,
Sobic.008G002300, Sobic.008G002400, Sobic.008G002500, Sobic.008G002700, Sobic.008G002800, Sobic.008G003300, Sobic.008G004600, Sobic.008G005000, Sobic.008G005300, Sobic.008G005700, Sobic.008G005800, Sobic.008G007300, Sobic.008G007400, Sobic.008G007700, Sobic.008G007900, Sobic.008G008400, Sobic.008G009300, Sobic.008G011400, Sobic.008G013100, Sobic.008G013400, Sobic.008G014100, Sobic.008G014500, Sobic.008G014801, Sobic.008G014900, Sobic.008G015700,
Sobic.008G016300, Sobic.008G016600, Sobic.008G017300, Sobic.008G017600, Sobic.008G017850, Sobic.008G017900, Sobic.008G018300, Sobic.008G018800, Sobic.008G019100, Sobic.008G022400, Sobic.008G023000, Sobic.008G023100, Sobic.008G024600, Sobic.008G024900, Sobic.008G025500, Sobic.008G025550, Sobic.008G025900, Sobic.008G027200, Sobic.008G029850, Sobic.008G031700, Sobic.008G033800, Sobic.008G034900, Sobic.008G035633, Sobic.008G037900, Sobic.008G038200,
Sobic.008G038500, Sobic.008G038700, Sobic.008G039700, Sobic.008G041300, Sobic.008G041700, Sobic.008G041800, Sobic.008G042000, Sobic.008G042100, Sobic.008G043400, Sobic.008G043450, Sobic.008G043800, Sobic.008G045300, Sobic.008G045700, Sobic.008G046500, Sobic.008G047700, Sobic.008G048501, Sobic.008G048966, Sobic.008G049100, Sobic.008G051100, Sobic.008G052500, Sobic.008G053600, Sobic.008G053800, Sobic.008G054500, Sobic.008G055000, Sobic.008G055100,
Sobic.008G055300, Sobic.008G055600, Sobic.008G055650, Sobic.008G056350, Sobic.008G056900, Sobic.008G058300, Sobic.008G059100, Sobic.008G060300, Sobic.008G061401, Sobic.008G061601, Sobic.008G062000, Sobic.008G063000, Sobic.008G064300, Sobic.008G064700, Sobic.008G065300, Sobic.008G065932, Sobic.008G066700, Sobic.008G067400, Sobic.008G068000, Sobic.008G068100, Sobic.008G068500, Sobic.008G069100, Sobic.008G069901, Sobic.008G072050, Sobic.008G073100,
Sobic.008G073900, Sobic.008G074900, Sobic.008G075100, Sobic.008G077400, Sobic.008G077500, Sobic.008G078600, Sobic.008G080700, Sobic.008G082000, Sobic.008G084000, Sobic.008G084401, Sobic.008G087100, Sobic.008G088450, Sobic.008G088809, Sobic.008G088842, Sobic.008G089366, Sobic.008G090200, Sobic.008G092000, Sobic.008G092200, Sobic.008G092866, Sobic.008G093000, Sobic.008G093900, Sobic.008G095100, Sobic.008G096050, Sobic.008G096100, Sobic.008G096800,
Sobic.008G097700, Sobic.008G097966, Sobic.008G098230, Sobic.008G098600, Sobic.008G099000, Sobic.008G099900, Sobic.008G100201, Sobic.008G101000, Sobic.008G101400, Sobic.008G102466, Sobic.008G102532, Sobic.008G103200, Sobic.008G103250, Sobic.008G103500, Sobic.008G105000, Sobic.008G105300, Sobic.008G105600, Sobic.008G106000, Sobic.008G106301, Sobic.008G106500, Sobic.008G107800, Sobic.008G109500, Sobic.008G109650, Sobic.008G109950, Sobic.008G110500,
Sobic.008G111150, Sobic.008G112900, Sobic.008G114300, Sobic.008G114500, Sobic.008G115200, Sobic.008G116000, Sobic.008G116200, Sobic.008G118050, Sobic.008G118500, Sobic.008G118600, Sobic.008G118700, Sobic.008G119000, Sobic.008G119800, Sobic.008G120132, Sobic.008G120600, Sobic.008G125801, Sobic.008G126700, Sobic.008G128600, Sobic.008G131800, Sobic.008G132400, Sobic.008G132550, Sobic.008G132600, Sobic.008G133400, Sobic.008G135000, Sobic.008G135401,
Sobic.008G136000, Sobic.008G136200, Sobic.008G137100, Sobic.008G137800, Sobic.008G138100, Sobic.008G138400, Sobic.008G139400, Sobic.008G139900, Sobic.008G140000, Sobic.008G140600, Sobic.008G142100, Sobic.008G142301, Sobic.008G143800, Sobic.008G144500, Sobic.008G144701, Sobic.008G144800, Sobic.008G145400, Sobic.008G146000, Sobic.008G146501, Sobic.008G146700, Sobic.008G147000, Sobic.008G147300, Sobic.008G148101, Sobic.008G149200, Sobic.008G149500,
Sobic.008G152100, Sobic.008G152600, Sobic.008G153200, Sobic.008G153801, Sobic.008G153900, Sobic.008G154000, Sobic.008G154100, Sobic.008G154200, Sobic.008G154400, Sobic.008G154500, Sobic.008G154600, Sobic.008G154700, Sobic.008G154900, Sobic.008G155300, Sobic.008G155600, Sobic.008G157100, Sobic.008G159100, Sobic.008G159601, Sobic.008G160150, Sobic.008G160200, Sobic.008G160500, Sobic.008G161401, Sobic.008G161700, Sobic.008G161900, Sobic.008G162100,
Sobic.008G162201, Sobic.008G163500, Sobic.008G164300, Sobic.008G165900, Sobic.008G168000, Sobic.008G168500, Sobic.008G169101, Sobic.008G169400, Sobic.008G169650, Sobic.008G170600, Sobic.008G170800, Sobic.008G171050, Sobic.008G171500, Sobic.008G171900, Sobic.008G172000, Sobic.008G173300, Sobic.008G173601, Sobic.008G173800, Sobic.008G174400, Sobic.008G174800, Sobic.008G175100, Sobic.008G175200, Sobic.008G175300, Sobic.008G175600, Sobic.008G176401,
Sobic.008G176500, Sobic.008G177001, Sobic.008G177800, Sobic.008G179500, Sobic.008G179600, Sobic.008G179800, Sobic.008G180200, Sobic.008G180400, Sobic.008G180600, Sobic.008G181000, Sobic.008G185132, Sobic.008G185600, Sobic.008G186300, Sobic.008G187700, Sobic.008G188950, Sobic.008G189600, Sobic.008G189700, Sobic.008G189900, Sobic.008G191500, Sobic.008G191800, Sobic.008G191850, Sobic.008G192400, Sobic.008G192600, Sobic.009G000100, Sobic.009G000200,
Sobic.009G001400, Sobic.009G001500, Sobic.009G002400, Sobic.009G003300, Sobic.009G003400, Sobic.009G004300, Sobic.009G004400, Sobic.009G004500, Sobic.009G007200, Sobic.009G007300, Sobic.009G007600, Sobic.009G007700, Sobic.009G009600, Sobic.009G010400, Sobic.009G010800, Sobic.009G011400, Sobic.009G013400, Sobic.009G013700, Sobic.009G014400, Sobic.009G014900, Sobic.009G015500, Sobic.009G016000, Sobic.009G017600, Sobic.009G018800, Sobic.009G020900,
Sobic.009G021100, Sobic.009G022000, Sobic.009G022200, Sobic.009G023200, Sobic.009G024000, Sobic.009G024200, Sobic.009G025000, Sobic.009G025200, Sobic.009G025300, Sobic.009G025400, Sobic.009G026300, Sobic.009G026400, Sobic.009G028300, Sobic.009G030900, Sobic.009G031100, Sobic.009G031300, Sobic.009G032500, Sobic.009G033000, Sobic.009G033700, Sobic.009G033900, Sobic.009G035000, Sobic.009G035100, Sobic.009G035200, Sobic.009G036000, Sobic.009G036200,
Sobic.009G037000, Sobic.009G039400, Sobic.009G041100, Sobic.009G041200, Sobic.009G041301, Sobic.009G041800, Sobic.009G042300, Sobic.009G043000, Sobic.009G043100, Sobic.009G044400, Sobic.009G045800, Sobic.009G046400, Sobic.009G046500, Sobic.009G046700, Sobic.009G047033, Sobic.009G047066, Sobic.009G048201, Sobic.009G048700, Sobic.009G048800, Sobic.009G051900, Sobic.009G052500, Sobic.009G052901, Sobic.009G053101, Sobic.009G054200, Sobic.009G054700,
Sobic.009G054800, Sobic.009G055200, Sobic.009G055500, Sobic.009G056900, Sobic.009G057800, Sobic.009G058500, Sobic.009G059200, Sobic.009G060000, Sobic.009G060100, Sobic.009G062900, Sobic.009G063700, Sobic.009G063800, Sobic.009G064300, Sobic.009G064700, Sobic.009G066200, Sobic.009G066400, Sobic.009G066500, Sobic.009G066800, Sobic.009G069450, Sobic.009G070700, Sobic.009G070750, Sobic.009G072600, Sobic.009G072800, Sobic.009G073000, Sobic.009G073200,
Sobic.009G074100, Sobic.009G074700, Sobic.009G075000, Sobic.009G075100, Sobic.009G075600, Sobic.009G076900, Sobic.009G077400, Sobic.009G077700, Sobic.009G078500, Sobic.009G080100, Sobic.009G081800, Sobic.009G081900, Sobic.009G082550, Sobic.009G083450, Sobic.009G083600, Sobic.009G083900, Sobic.009G085001, Sobic.009G086700, Sobic.009G086800, Sobic.009G087100, Sobic.009G088300, Sobic.009G088600, Sobic.009G089200, Sobic.009G093400, Sobic.009G094600,
Sobic.009G095200, Sobic.009G099050, Sobic.009G099200, Sobic.009G101300, Sobic.009G102000, Sobic.009G103650, Sobic.009G103800, Sobic.009G106960, Sobic.009G107080, Sobic.009G107140, Sobic.009G107200, Sobic.009G107400, Sobic.009G107600, Sobic.009G108500, Sobic.009G109925, Sobic.009G110200, Sobic.009G110300, Sobic.009G110500, Sobic.009G110600, Sobic.009G110700, Sobic.009G112000, Sobic.009G112400, Sobic.009G113500, Sobic.009G113900, Sobic.009G114300,
Sobic.009G114900, Sobic.009G115600, Sobic.009G116000, Sobic.009G116200, Sobic.009G116400, Sobic.009G116900, Sobic.009G117700, Sobic.009G118100, Sobic.009G119300, Sobic.009G120600, Sobic.009G122350, Sobic.009G124300, Sobic.009G126700, Sobic.009G127201, Sobic.009G128000, Sobic.009G128901, Sobic.009G129300, Sobic.009G130200, Sobic.009G131400, Sobic.009G132100, Sobic.009G134400, Sobic.009G134900, Sobic.009G138700, Sobic.009G139000, Sobic.009G139500,
Sobic.009G139700, Sobic.009G140600, Sobic.009G142000, Sobic.009G143300, Sobic.009G145000, Sobic.009G146500, Sobic.009G149200, Sobic.009G150400, Sobic.009G151900, Sobic.009G152600, Sobic.009G153000, Sobic.009G153333, Sobic.009G154400, Sobic.009G154900, Sobic.009G155050, Sobic.009G156700, Sobic.009G158150, Sobic.009G158800, Sobic.009G160500, Sobic.009G161600, Sobic.009G162401, Sobic.009G165000, Sobic.009G165600, Sobic.009G167400, Sobic.009G168150,
Sobic.009G168300, Sobic.009G168400, Sobic.009G168900, Sobic.009G170100, Sobic.009G171000, Sobic.009G172200, Sobic.009G172300, Sobic.009G173700, Sobic.009G173900, Sobic.009G175100, Sobic.009G175500, Sobic.009G176200, Sobic.009G176300, Sobic.009G176366, Sobic.009G177750, Sobic.009G178500, Sobic.009G180600, Sobic.009G182800, Sobic.009G183400, Sobic.009G183800, Sobic.009G184100, Sobic.009G184400, Sobic.009G184450, Sobic.009G185601, Sobic.009G188100,
Sobic.009G188500, Sobic.009G189501, Sobic.009G190300, Sobic.009G190400, Sobic.009G191801, Sobic.009G192600, Sobic.009G194100, Sobic.009G194801, Sobic.009G195400, Sobic.009G196001, Sobic.009G197200, Sobic.009G198100, Sobic.009G198300, Sobic.009G198350, Sobic.009G198600, Sobic.009G198800, Sobic.009G199001, Sobic.009G199601, Sobic.009G199700, Sobic.009G200632, Sobic.009G201200, Sobic.009G201300, Sobic.009G203500, Sobic.009G203600, Sobic.009G203900,
Sobic.009G204501, Sobic.009G204601, Sobic.009G205000, Sobic.009G206100, Sobic.009G208200, Sobic.009G208500, Sobic.009G209800, Sobic.009G210800, Sobic.009G213000, Sobic.009G213400, Sobic.009G214300, Sobic.009G215500, Sobic.009G215901, Sobic.009G217200, Sobic.009G218700, Sobic.009G219800, Sobic.009G220700, Sobic.009G220800, Sobic.009G222800, Sobic.009G222900, Sobic.009G223200, Sobic.009G225250, Sobic.009G227300, Sobic.009G228000, Sobic.009G228800,
Sobic.009G230000, Sobic.009G230600, Sobic.009G232000, Sobic.009G233900, Sobic.009G234300, Sobic.009G236000, Sobic.009G236100, Sobic.009G237200, Sobic.009G237700, Sobic.009G238600, Sobic.009G238900, Sobic.009G239101, Sobic.009G239500, Sobic.009G239600, Sobic.009G240200, Sobic.009G240500, Sobic.009G241000, Sobic.009G241100, Sobic.009G241801, Sobic.009G242600, Sobic.009G242800, Sobic.009G244200, Sobic.009G244450, Sobic.009G244700, Sobic.009G244800,
Sobic.009G245400, Sobic.009G246500, Sobic.009G247700, Sobic.009G248000, Sobic.009G249500, Sobic.009G249600, Sobic.009G249700, Sobic.009G249800, Sobic.009G250100, Sobic.009G250400, Sobic.009G250500, Sobic.009G253101, Sobic.009G253700, Sobic.009G253950, Sobic.009G254600, Sobic.009G254900, Sobic.009G255200, Sobic.009G256200, Sobic.009G256500, Sobic.009G257300, Sobic.009G257800, Sobic.009G259400, Sobic.009G260650, Sobic.009G260700, Sobic.010G000100,
Sobic.010G000300, Sobic.010G001300, Sobic.010G002400, Sobic.010G003700, Sobic.010G004001, Sobic.010G004100, Sobic.010G004900, Sobic.010G005300, Sobic.010G006000, Sobic.010G006100, Sobic.010G007900, Sobic.010G008600, Sobic.010G008700, Sobic.010G009400, Sobic.010G009466, Sobic.010G009700, Sobic.010G012001, Sobic.010G013300, Sobic.010G013500, Sobic.010G014900, Sobic.010G015700, Sobic.010G015900, Sobic.010G016500, Sobic.010G016600, Sobic.010G017200,
Sobic.010G018200, Sobic.010G020600, Sobic.010G020800, Sobic.010G021000, Sobic.010G021401, Sobic.010G021600, Sobic.010G021800, Sobic.010G022000, Sobic.010G022800, Sobic.010G023000, Sobic.010G023200, Sobic.010G024600, Sobic.010G027000, Sobic.010G027600, Sobic.010G028700, Sobic.010G028900, Sobic.010G029100, Sobic.010G030800, Sobic.010G031000, Sobic.010G031100, Sobic.010G033500, Sobic.010G033600, Sobic.010G033900, Sobic.010G034200, Sobic.010G034300,
Sobic.010G034500, Sobic.010G035700, Sobic.010G036901, Sobic.010G037101, Sobic.010G037701, Sobic.010G038000, Sobic.010G038400, Sobic.010G038900, Sobic.010G039700, Sobic.010G040300, Sobic.010G042000, Sobic.010G042100, Sobic.010G042200, Sobic.010G042400, Sobic.010G043300, Sobic.010G043700, Sobic.010G044001, Sobic.010G044900, Sobic.010G045300, Sobic.010G046100, Sobic.010G046900, Sobic.010G047400, Sobic.010G048800, Sobic.010G048933, Sobic.010G049400,
Sobic.010G050000, Sobic.010G050100, Sobic.010G050700, Sobic.010G051000, Sobic.010G051200, Sobic.010G051900, Sobic.010G052000, Sobic.010G052200, Sobic.010G052833, Sobic.010G052900, Sobic.010G053100, Sobic.010G053300, Sobic.010G054800, Sobic.010G055500, Sobic.010G056000, Sobic.010G057000, Sobic.010G058600, Sobic.010G058650, Sobic.010G061100, Sobic.010G061500, Sobic.010G063566, Sobic.010G063700, Sobic.010G064000, Sobic.010G064050, Sobic.010G064200,
Sobic.010G064700, Sobic.010G065400, Sobic.010G065600, Sobic.010G066900, Sobic.010G067500, Sobic.010G068200, Sobic.010G068800, Sobic.010G069200, Sobic.010G069700, Sobic.010G070750, Sobic.010G072200, Sobic.010G072300, Sobic.010G072500, Sobic.010G072600, Sobic.010G073100, Sobic.010G073200, Sobic.010G073500, Sobic.010G074000, Sobic.010G074940, Sobic.010G075300, Sobic.010G075800, Sobic.010G077250, Sobic.010G078300, Sobic.010G081500, Sobic.010G083200,
Sobic.010G086200, Sobic.010G086500, Sobic.010G086600, Sobic.010G086900, Sobic.010G087050, Sobic.010G089850, Sobic.010G090000, Sobic.010G090301, Sobic.010G090800, Sobic.010G091300, Sobic.010G091333, Sobic.010G091750, Sobic.010G092100, Sobic.010G092700, Sobic.010G093500, Sobic.010G094700, Sobic.010G097200, Sobic.010G097500, Sobic.010G098500, Sobic.010G099000, Sobic.010G099200, Sobic.010G100650, Sobic.010G100700, Sobic.010G101350, Sobic.010G101400,
Sobic.010G101900, Sobic.010G103700, Sobic.010G104900, Sobic.010G105701, Sobic.010G106601, Sobic.010G107200, Sobic.010G110332, Sobic.010G111700, Sobic.010G112000, Sobic.010G112100, Sobic.010G112300, Sobic.010G114400, Sobic.010G114800, Sobic.010G115400, Sobic.010G115900, Sobic.010G116500, Sobic.010G116650, Sobic.010G118300, Sobic.010G118700, Sobic.010G120900, Sobic.010G123400, Sobic.010G123500, Sobic.010G123800, Sobic.010G124133, Sobic.010G125000,
Sobic.010G130700, Sobic.010G131101, Sobic.010G131500, Sobic.010G132300, Sobic.010G136400, Sobic.010G140300, Sobic.010G141433, Sobic.010G141700, Sobic.010G142501, Sobic.010G144250, Sobic.010G144500, Sobic.010G145650, Sobic.010G147100, Sobic.010G147300, Sobic.010G147350, Sobic.010G147400, Sobic.010G147966, Sobic.010G148600, Sobic.010G148700, Sobic.010G150200, Sobic.010G151801, Sobic.010G151900, Sobic.010G152600, Sobic.010G153300, Sobic.010G153400,
Sobic.010G153700, Sobic.010G155901, Sobic.010G156200, Sobic.010G157100, Sobic.010G157500, Sobic.010G157600, Sobic.010G157800, Sobic.010G157900, Sobic.010G158700, Sobic.010G159200, Sobic.010G164800, Sobic.010G165500, Sobic.010G165700, Sobic.010G166500, Sobic.010G167200, Sobic.010G168400, Sobic.010G170300, Sobic.010G170800, Sobic.010G171100, Sobic.010G171400, Sobic.010G173000, Sobic.010G174100, Sobic.010G174550, Sobic.010G174600, Sobic.010G175800,
Sobic.010G176101, Sobic.010G176200, Sobic.010G177200, Sobic.010G179150, Sobic.010G179850, Sobic.010G180350, Sobic.010G180550, Sobic.010G184300, Sobic.010G184400, Sobic.010G185100, Sobic.010G186300, Sobic.010G186500, Sobic.010G188500, Sobic.010G189200, Sobic.010G189366, Sobic.010G190700, Sobic.010G191900, Sobic.010G192600, Sobic.010G192700, Sobic.010G193800, Sobic.010G194001, Sobic.010G194300, Sobic.010G195450, Sobic.010G196700, Sobic.010G196900,
Sobic.010G197000, Sobic.010G198200, Sobic.010G198400, Sobic.010G199600, Sobic.010G200200, Sobic.010G200400, Sobic.010G200600, Sobic.010G201200, Sobic.010G201500, Sobic.010G202100, Sobic.010G206100, Sobic.010G206700, Sobic.010G206900, Sobic.010G209100, Sobic.010G209200, Sobic.010G209400, Sobic.010G209900, Sobic.010G210200, Sobic.010G210500, Sobic.010G211500, Sobic.010G212200, Sobic.010G213500, Sobic.010G214100, Sobic.010G215900, Sobic.010G216200,
Sobic.010G216901, Sobic.010G218100, Sobic.010G221200, Sobic.010G222050, Sobic.010G224900, Sobic.010G225400, Sobic.010G227800, Sobic.010G229075, Sobic.010G230000, Sobic.010G230300, Sobic.010G230400, Sobic.010G232200, Sobic.010G232500, Sobic.010G232700, Sobic.010G232750, Sobic.010G232900, Sobic.010G233100, Sobic.010G233600, Sobic.010G234300, Sobic.010G235400, Sobic.010G235500, Sobic.010G235700, Sobic.010G235800, Sobic.010G236000, Sobic.010G236100,
Sobic.010G236700, Sobic.010G237800, Sobic.010G239166, Sobic.010G241450, Sobic.010G241600, Sobic.010G241700, Sobic.010G242300, Sobic.010G243800, Sobic.010G244400, Sobic.010G244800, Sobic.010G244900, Sobic.010G245300, Sobic.010G245800, Sobic.010G246132, Sobic.010G246900, Sobic.010G247000, Sobic.010G247400, Sobic.010G248000, Sobic.010G248100, Sobic.010G248800, Sobic.010G249800, Sobic.010G250600, Sobic.010G250900, Sobic.010G251300, Sobic.010G251900,
Sobic.010G252200, Sobic.010G252800, Sobic.010G253800, Sobic.010G253901, Sobic.010G254801, Sobic.010G255000, Sobic.010G259400, Sobic.010G260000, Sobic.010G260500, Sobic.010G261000, Sobic.010G261300, Sobic.010G261500, Sobic.010G261600, Sobic.010G262400, Sobic.010G262550, Sobic.010G262600, Sobic.010G262650, Sobic.010G262800, Sobic.010G262900, Sobic.010G263001, Sobic.010G263151, Sobic.010G265100, Sobic.010G265800, Sobic.010G266500, Sobic.010G266700,
Sobic.010G267500, Sobic.010G267600, Sobic.010G267700, Sobic.010G268300, Sobic.010G268600, Sobic.010G270300, Sobic.010G271100, Sobic.010G272101, Sobic.010G272501, Sobic.010G273200, Sobic.010G274200, Sobic.010G274300, Sobic.010G275001, Sobic.010G275400, Sobic.010G275550, Sobic.010G275600, Sobic.010G275700, Sobic.010G277600, Sobic.010G278400, Sobic.010G278500, Sobic.010G278900, Sobic.010G279200, Sobic.010G279300, Sobic.010G279450, Sobic.010G280000,
Sobic.K000200, Sobic.K000400, Sobic.K000800, Sobic.K001100, Sobic.K001301, Sobic.K001900, Sobic.K002100, Sobic.K003250, Sobic.K004500, Sobic.K006500, Sobic.K007100, Sobic.K014100, Sobic.K014200, Sobic.K021000, Sobic.K024500, Sobic.K024600, Sobic.K024800, Sobic.K028200, Sobic.K030000, Sobic.K031200, Sobic.K044415

Regulon: Sobic.003G383700 targets
